Organism: Anaplasma phagocytophilum HZ, genome GCF_000013125.1 (Alphaproteobacteria); 8 of 14 orthologous groups of one pathway present.

- GlnS, Glutamyl-tRNA synthetase (COG0008; EC 6.1.1.17): APH_RS00340 (WP_011450231.1, 450 aa), APH_RS01815 (WP_011450536.1, 468 aa)
- HemB, Delta-aminolevulinic acid dehydratase (porphobilinogen synthase) (COG0113; EC 4.2.1.24): APH_RS03405 (WP_011450944.1, 330 aa)
- HemC, Porphobilinogen deaminase (COG0181; EC 2.5.1.61): APH_RS03065 (WP_021799056.1, 300 aa)
- HemD, Uroporphyrinogen-III synthase (COG1587; EC 4.2.1.75): APH_RS01560 (WP_226988830.1, 223 aa)
- HemE, Uroporphyrinogen-III decarboxylase (COG0407; EC 4.1.1.37): APH_RS00100 (WP_011450183.1, 343 aa)
- HemF, Coproporphyrinogen III oxidase, oxygen-dependent (COG0408; EC 1.3.3.3): APH_RS01870 (WP_011450549.1, 274 aa)
- HemJ, Protoporphyrinogen oxidase HemJ (COG1981; EC 1.3.99.-): APH_RS05295 (WP_226988816.1, 145 aa)
- HemH, Protoheme ferro-lyase (ferrochelatase) (COG0276; EC 4.99.1.1): APH_RS01140 (WP_011450401.1, 320 aa)
Not found in this genome: HemA (COG0373), HemL (COG0001), HemN (COG0635), FldA (COG0716), HemY (COG1232), CysG2 (COG1648)

Pathway or system: Heme biosynthesis.
